Methane metabolism in Methanocella paludicola (strain DSM 17711 / JCM 13418 / NBRC 101707 / SANAE)
Subsystem of Path2Models BMID000000141079, a genome-scale metabolic model of Methanocella paludicola (strain DSM 17711 / JCM 13418 / NBRC 101707 / SANAE). It holds 43 reactions and 151 genes.
The model assigns no subsystems; reactions are grouped by the KEGG pathway of their KEGG reaction, so a group may be only a fragment of its pathway. Arrows are two-way because the pipeline did not curate directions.

1. D-fructose-1,6-bisphosphate D-glyceraldehyde-3-phosphate-lyase (glycerone-phosphate-forming), EC 4.1.2.13
   D-fructofuranose 1,6-bisphosphate(4-) ⇌ D-glyceraldehyde 3-phosphate + glycerone phosphate  (intracellular)
   Genes: MCP_RS01055 or MCP_RS08435 or MCP_RS14695 or MetaCyc_GI7G_212_MONOMER or MetaCyc_GI7G_1392_MONOMER or MetaCyc_GI7G_2027_MONOMER or MetaCyc_GI7G_2960_MONOMER

2. ATP:D-fructose-6-phosphate 1-phosphotransferase, EC 2.7.1.11
   H(+) + D-fructofuranose 1,6-bisphosphate(4-) + ADP ⇌ ATP + beta-D-fructofuranose 6-phosphate(2-)  (intracellular)
   Genes: MCP_RS01060 or MCP_RS06430 or MCP_RS06635 or MetaCyc_GI7G_1294_MONOMER or MetaCyc_GI7G_1337_MONOMER

3. D-arabino-hex-3-ulose-6-phosphate isomerase, EC 5.3.1.27
   beta-D-fructofuranose 6-phosphate(2-) ⇌ D-arabino-hex-3-ulose 6-phosphate(2-)  (intracellular)
   Genes: hxlA or MetaCyc_GI7G_2018_MONOMER

4. D-arabino-hex-3-ulose-6-phosphate formaldehyde-lyase (D-ribulose-5-phosphate-forming), EC 4.1.2.-, 4.1.2.43
   D-ribulose 5-phosphate(2-) + formaldehyde ⇌ D-arabino-hex-3-ulose 6-phosphate(2-)  (intracellular)
   Genes: hxlA or MCP_RS14720 or MetaCyc_GI7G_880_MONOMER or MetaCyc_GI7G_2965_MONOMER

5. D-Fructose-1,6-bisphosphate 1-phosphohydrolase, EC 3.1.3.11
   H2O + D-fructofuranose 1,6-bisphosphate(4-) ⇌ beta-D-fructofuranose 6-phosphate(2-) + phosphate  (intracellular)
   Genes: MCP_RS01060 or MCP_RS06430 or MCP_RS06635 or MetaCyc_GI7G_1373_MONOMER

6. O-phospho-L-serine phosphohydrolase, EC 3.1.3.2, 3.1.3.26, 3.1.3.3, 3.1.3.8
   H2O + O-phospho-L-serine ⇌ L-serine + phosphate  (intracellular)
   Genes: serB or MetaCyc_GI7G_304_MONOMER

7. 5,10-Methylenetetrahydrofolate:glycine hydroxymethyltransferase, EC 2.1.2.1
   (6R)-5,10-methylenetetrahydrofolate + H2O + glycine ⇌ L-serine + (6S)-5,6,7,8-tetrahydrofolate  (intracellular)
   Genes: glyA or MetaCyc_GI7G_305_MONOMER

8. 5,10-methylenetetrahydromethanopterin:glycine hydroxymethyltransferase, EC 2.1.2.-, 2.1.2.1
   H2O + glycine + 5,10-methylenetetrahydromethanopterin(3-) ⇌ L-serine + 5,6,7,8-tetrahydromethanopterin(3-)  (intracellular)
   Genes: glyA

9. R08058, EC 4.3.-.-
   H2O + 5,10-methylenetetrahydromethanopterin(3-) ⇌ formaldehyde + 5,6,7,8-tetrahydromethanopterin(3-)  (intracellular)
   Genes: MCP_RS14720

10. Formylmethanofuran:5,6,7,8-tetrahydromethanopterin 5-formyltransferase, EC 2.3.1.101
   H(+) + N-formylmethanofuran(5-) + 5,6,7,8-tetrahydromethanopterin(3-) ⇌ methanofuranate(4-) + N(5)-formyl-5,6,7,8-tetrahydromethanopterin(3-)  (intracellular)
   Genes: fhcD or MetaCyc_GI7G_1055_MONOMER

11. R08060, EC 1.2.99.5
   N-formylmethanofuran(5-) + H2O ⇌ methanofuranate(4-) + formate  (intracellular)
   Genes: MCP_RS07950 or fwdA or MCP_RS07960 or MCP_RS07965 or MCP_RS07990 or MCP_RS07995 or MCP_RS14030 or fwdA or MCP_RS14040 or MCP_RS14045 or MCP_RS14070 or MCP_RS14075

12. Formylmethanofuran:(acceptor) oxidoreductase, EC 1.2.99.5
   4 H(+) + methanofuranate(4-) + CO(2) + AH2 ⇌ N-formylmethanofuran(5-) + H2O + an oxidized electron acceptor  (intracellular)
   Genes: MCP_RS07950 or fwdA or MCP_RS07960 or MCP_RS07965 or MCP_RS07990 or MCP_RS07995 or MCP_RS14030 or fwdA or MCP_RS14040 or MCP_RS14045 or MCP_RS14070 or MCP_RS14075 or MetaCyc_GI7G_2825_MONOMER

13. Formate:NAD+ oxidoreductase, EC 1.2.1.2
   formate + NAD(+) ⇌ NADH(2-) + CO(2)  (intracellular)
   Genes: MCP_RS07940 or fdhF or MCP_RS12175 or fdhF or MetaCyc_GI7G_1605_MONOMER or MetaCyc_GI7G_1606_MONOMER or MetaCyc_GI7G_2458_MONOMER or MetaCyc_GI7G_2459_MONOMER

14. pyruvate:ferredoxin 2-oxidoreductase (CoA-acetylating), EC 1.2.7.-, 1.2.7.1
   H(+) + CO(2) + reduced ferredoxin + acetyl-CoA(4-) ⇌ CoA + oxidized ferredoxin + pyruvate  (intracellular)
   Genes: MCP_RS06360 or MCP_RS06365 or MCP_RS06370 or MCP_RS06375 or MCP_RS13250 or MCP_RS13255 or MCP_RS13260 or porB or MCP_RS04975 or pdhA or MCP_RS08690 or MCP_RS08695 or MCP_RS08700 or MetaCyc_GI7G_1280_MONOMER or MetaCyc_GI7G_1282_MONOMER or MetaCyc_GI7G_1283_MONOMER or MetaCyc_GI7G_2670_MONOMER or MetaCyc_GI7G_2671_MONOMER or MetaCyc_GI7G_2672_MONOMER

15. ATP:pyruvate,water phosphotransferase, EC 2.7.9.2
   H2O + pyruvate + ATP ⇌ 2 H(+) + AMP + phosphoenolpyruvate + phosphate  (intracellular)
   Genes: MCP_RS01310 or ppsA or ppsA or MCP_RS07475 or pyk or MetaCyc_GI7G_410_MONOMER or MetaCyc_GI7G_1291_MONOMER

16. 2-phospho-D-glycerate hydro-lyase (phosphoenolpyruvate-forming), EC 4.2.1.11
   H2O + phosphoenolpyruvate ⇌ 2-phospho-D-glycerate  (intracellular)
   Genes: eno or eno or MetaCyc_GI7G_1678_MONOMER or MetaCyc_GI7G_2520_MONOMER

17. 2-Phospho-D-glycerate 2,3-phosphomutase, EC 5.4.2.1, 5.4.2.4
   3-phospho-D-glycerate ⇌ 2-phospho-D-glycerate  (intracellular)
   Genes: MCP_RS06400 or MCP_RS09820 or MCP_RS12390 or MetaCyc_GI7G_1288_MONOMER or MetaCyc_GI7G_1986_MONOMER or MetaCyc_GI7G_2501_MONOMER

18. ATP:(R)-glycerate 2-phosphotransferase, EC 2.7.1.165, 2.7.1.31
   H(+) + 2-phospho-D-glycerate + ADP ⇌ D-glycerate + ATP  (intracellular)
   Genes: MCP_RS10055 or MetaCyc_GI7G_2029_MONOMER

19. D-Glycerate:NAD+ 2-oxidoreductase, EC 1.1.1.26, 1.1.1.29, 1.1.1.79, 1.1.1.81
   H(+) + NADH(2-) + 3-hydroxypyruvate ⇌ D-glycerate + NAD(+)  (intracellular)
   Genes: MetaCyc_GI7G_1292_MONOMER

20. 3-Phospho-D-glycerate:NAD+ 2-oxidoreductase, EC 1.1.1.95
   H(+) + NADH(2-) + 3-phospho-hydroxypyruvate ⇌ 3-phospho-D-glycerate + NAD(+)  (intracellular)
   Genes: serA or MetaCyc_GI7G_407_MONOMER

21. (S)-malate:NAD+ oxidoreductase, EC 1.1.1.299, 1.1.1.37, 1.1.1.38
   H(+) + NADH(2-) + oxaloacetate ⇌ NAD(+) + (S)-malate  (intracellular)

22. (R)-2-hydroxyacid:NAD+ oxidoreductase, EC 1.1.1.-, 1.1.1.272, 1.1.1.337
   H(+) + NADH(2-) + 3-sulfonatopyruvate(2-) ⇌ (R)-3-sulfolactate + NAD(+)  (intracellular)

23. (R)-2-phospho-3-sulfolactate phosphohydrolase, EC 3.1.3.71
   (2R)-2-O-phosphonato-3-sulfonatolactate(4-) + H2O ⇌ (R)-3-sulfolactate + phosphate  (intracellular)
   Genes: MCP_RS13010 or MetaCyc_GI7G_2620_MONOMER

24. (2R)-O-phospho-3-sulfolactate sulfo-lyase, EC 4.4.1.19
   (2R)-2-O-phosphonato-3-sulfonatolactate(4-) ⇌ phosphoenolpyruvate + HSO(3)(-)  (intracellular)

25. sulfopyruvate carboxy-lyase, EC 4.1.1.79
   H(+) + 3-sulfonatopyruvate(2-) ⇌ CO(2) + sulfoacetaldehyde  (intracellular)
   Genes: comE or MetaCyc_GI7G_2034_MONOMER

26. formate:NADP+ oxidoreductase, EC 1.2.1.2, 1.2.1.43
   formate + NADP(+) ⇌ CO(2) + NADPH  (intracellular)
   Genes: MCP_RS07940 or fdhF or MCP_RS12175 or fdhF or MetaCyc_GI7G_1605_MONOMER or MetaCyc_GI7G_1606_MONOMER or MetaCyc_GI7G_2458_MONOMER or MetaCyc_GI7G_2459_MONOMER

27. 5,10-Methenyltetrahydromethanopterin 10-hydrolase (decyclizing), EC 3.5.4.27
   H2O + 5,10-(methanylylidene)tetrahydromethanopterin(2-) ⇌ H(+) + N(5)-formyl-5,6,7,8-tetrahydromethanopterin(3-)  (intracellular)
   Genes: mch or mch or MetaCyc_GI7G_1155_MONOMER or MetaCyc_GI7G_1927_MONOMER

28. 5-Methyl-5,6,7,8-tetrahydromethanopterin:2-mercaptoethanesulfonate 2-methyltransferas, EC 2.1.1.86
   5,6,7,8-tetrahydromethanopterin(3-) + methyl-CoM(1-) ⇌ 5-methyl-5,6,7,8-tetrahydromethanopterin + coenzyme M  (intracellular)
   Genes: mtrE or mtrD or mtrC or mtrB or mtrA or mtrG or mtrH or MCP_RS03455 or MetaCyc_GI7G_553_MONOMER or MetaCyc_GI7G_554_MONOMER or MetaCyc_GI7G_555_MONOMER or MetaCyc_GI7G_556_MONOMER or MetaCyc_GI7G_557_MONOMER or MetaCyc_GI7G_558_MONOMER or MetaCyc_GI7G_559_MONOMER or MetaCyc_GI7G_560_MONOMER or MetaCyc_GI7G_695_MONOMER

29. 5,10-Methylenetetrahydromethanopterin:coenzyme-F420 oxidoreductase, EC 1.5.99.11
   H(+) + reduced coenzyme F420 + 5,10-methylenetetrahydromethanopterin(3-) ⇌ H(+) + 5-methyl-5,6,7,8-tetrahydromethanopterin + coenzyme gamma-F420-2(4-)  (intracellular)
   Genes: MCP_RS13620

30. 5,10-Methylenetetrahydromethanopterin:coenzyme-F420 oxidoreductase, EC 1.12.98.2, 1.5.99.9
   H(+) + reduced coenzyme F420 + 5,10-(methanylylidene)tetrahydromethanopterin(2-) ⇌ 2 H(+) + coenzyme gamma-F420-2(4-) + 5,10-methylenetetrahydromethanopterin(3-)  (intracellular)
   Genes: MCP_RS06640

31. R08059, EC 1.5.1.-
   NADPH + 5,10-(methanylylidene)tetrahydromethanopterin(2-) ⇌ NADP(+) + 5,10-methylenetetrahydromethanopterin(3-)  (intracellular)
   Genes: MCP_RS06640

32. hydrogen:N5,N10-methenyltetraydromethanopterin oxidoreductase, EC 1.12.98.2, 1.5.99.9
   H(+) + 5,10-methylenetetrahydromethanopterin(3-) ⇌ 5,10-(methanylylidene)tetrahydromethanopterin(2-) + H2  (intracellular)

33. Hydrogen:Coenzyme F420 oxidoreductase, EC 1.12.98.1
   H(+) + reduced coenzyme F420 ⇌ H(+) + coenzyme gamma-F420-2(4-) + H2  (intracellular)
   Genes: MCP_RS11005 or frhA or frhD or frhG or frhB or frhA or frhG or MCP_RS12420 or MetaCyc_GI7G_2222_MONOMER or MetaCyc_GI7G_2461_MONOMER or MetaCyc_GI7G_2463_MONOMER or MetaCyc_GI7G_2464_MONOMER or MetaCyc_GI7G_2505_MONOMER or MetaCyc_GI7G_2506_MONOMER or MetaCyc_GI7G_2507_MONOMER

34. L-glutamate:coenzyme F420-1 ligase (GDP-forming), EC 6.3.2.34
   H(+) + coenzyme F420-1(3-) + GTP + L-glutamate ⇌ H(+) + GDP(2-) + coenzyme gamma-F420-2(4-) + phosphate  (intracellular)
   Genes: MCP_RS06560 or MCP_RS12520

35. L-glutamate:coenzyme F420-0 ligase (GDP-forming), EC 6.3.2.31
   H(+) + F420-0(2-) + GTP + L-glutamate ⇌ H(+) + coenzyme F420-1(3-) + GDP(2-) + phosphate  (intracellular)
   Genes: MCP_RS06560 or MCP_RS12520

36. Coenzyme B:coenzyme M:methanophenazine oxidoreductase, EC 1.8.98.1
   methanophenazine + coenzyme M + Coenzyme B ⇌ CoM-S-S-CoB(4-) + dihydromethanophenazine  (intracellular)
   Genes: MCP_RS07975 or hdrB or hdrC or MCP_RS10060 or MCP_RS10065 or MCP_RS10070 or MCP_RS14055 or hdrB or hdrC

37. 2-(Methylthio)ethanesulfonate:N-(7-thioheptanoyl)-3-O-phosphothreonine S-(2-sulfoethyl)thiotransferase, EC 2.8.4.1
   methyl-CoM(1-) + Coenzyme B ⇌ CoM-S-S-CoB(4-) + methane  (intracellular)
   Genes: mcrB or mcrD or mcrC or mcrG or mcrA or atwA or mcrD or atwA

38. L-Serine:glyoxylate aminotransferase, EC 2.6.1.45
   L-serine + glyoxylate ⇌ glycine + 3-hydroxypyruvate  (intracellular)
   Genes: glyA

39. (2S)-lactyl-2-diphospho-5'-guanosine:7,8-didemethyl-8-hydroxy-5-deazariboflavin lactylphosphotransferase, EC 2.7.8.28
   H(+) + GMP(3-) + F420-0(2-) ⇌ 7,8-didemethyl-8-hydroxy-5-deazariboflavin + L-lactyl-2-diphospho-5'-guanosine  (intracellular)
   Genes: cofD or MetaCyc_GI7G_1956_MONOMER

40. 4-hydroxyphenylpyruvate:5-amino-6-(D-ribitylamino)uracil 4-hydroxybenzyltransferase, EC 2.5.1.77
   3 H(+) + NH4(+) + 7,8-didemethyl-8-hydroxy-5-deazariboflavin + oxalate(2-) + 2 5'-deoxyadenosine + 2 L-methionine zwitterion ⇌ H(+) + 3-(4-hydroxyphenyl)pyruvate + 2 S-adenosyl-L-methionine + H2O + 5-amino-6-(D-ribitylamino)uracil  (intracellular)
   Genes: cofH or cofG or MetaCyc_GI7G_2509_MONOMER or MetaCyc_GI7G_2510_MONOMER or MetaCyc_GI7G_2511_MONOMER

41. GTP:2-phospho-L-lactate guanylyltransferase, EC 2.7.7.68
   H(+) + (2S)-2-phospholactate + GTP ⇌ diphosphate(3-) + L-lactyl-2-diphospho-5'-guanosine  (intracellular)
   Genes: cofC or MetaCyc_GI7G_2513_MONOMER

42. Acetate:CoA ligase (AMP-forming), EC 6.2.1.1
   diphosphate(3-) + AMP + acetyl-CoA(4-) ⇌ CoA + acetate + ATP  (intracellular)
   Genes: acsA or MCP_RS04805 or MetaCyc_GI7G_431_MONOMER or MetaCyc_GI7G_461_MONOMER or MetaCyc_GI7G_462_MONOMER or MetaCyc_GI7G_2979_MONOMER

43. 3-Phosphoserine:2-oxoglutarate aminotransferase, EC 2.6.1.52
   2-oxoglutarate + O-phospho-L-serine ⇌ 3-phospho-hydroxypyruvate + L-glutamate  (intracellular)

Genes: MCP_RS01055, MCP_RS08435, MCP_RS14695, MetaCyc_GI7G_212_MONOMER, MetaCyc_GI7G_1392_MONOMER, MetaCyc_GI7G_2027_MONOMER, MetaCyc_GI7G_2960_MONOMER, eno, MetaCyc_GI7G_1678_MONOMER, MetaCyc_GI7G_2520_MONOMER, MCP_RS06400, MCP_RS09820, MCP_RS12390, MetaCyc_GI7G_1288_MONOMER, MetaCyc_GI7G_1986_MONOMER, MetaCyc_GI7G_2501_MONOMER, MCP_RS01060, MCP_RS06430, MCP_RS06635, MetaCyc_GI7G_1294_MONOMER, MetaCyc_GI7G_1337_MONOMER, MCP_RS06360, MCP_RS06365, MCP_RS06370, MCP_RS06375, MCP_RS13250, MCP_RS13255, MCP_RS13260, porB, MCP_RS04975, pdhA, MCP_RS08690, MCP_RS08695, MCP_RS08700, MetaCyc_GI7G_1280_MONOMER, MetaCyc_GI7G_1282_MONOMER, MetaCyc_GI7G_1283_MONOMER, MetaCyc_GI7G_2670_MONOMER, MetaCyc_GI7G_2671_MONOMER, MetaCyc_GI7G_2672_MONOMER, acsA, MCP_RS04805, MetaCyc_GI7G_431_MONOMER, MetaCyc_GI7G_461_MONOMER, MetaCyc_GI7G_462_MONOMER, MetaCyc_GI7G_2979_MONOMER, MCP_RS10055, MetaCyc_GI7G_2029_MONOMER, hxlA, MCP_RS14720, MetaCyc_GI7G_880_MONOMER, MetaCyc_GI7G_2965_MONOMER, MetaCyc_GI7G_2018_MONOMER, serA, MetaCyc_GI7G_407_MONOMER, serB, MetaCyc_GI7G_304_MONOMER, glyA, MetaCyc_GI7G_305_MONOMER, MCP_RS01310, ppsA, MCP_RS07475, pyk, MetaCyc_GI7G_410_MONOMER, MetaCyc_GI7G_1291_MONOMER, MCP_RS07940, fdhF, MCP_RS12175, MetaCyc_GI7G_1605_MONOMER, MetaCyc_GI7G_1606_MONOMER, MetaCyc_GI7G_2458_MONOMER, MetaCyc_GI7G_2459_MONOMER, MCP_RS06640, mch, MetaCyc_GI7G_1155_MONOMER, MetaCyc_GI7G_1927_MONOMER, fhcD, MetaCyc_GI7G_1055_MONOMER, MCP_RS07950, fwdA, MCP_RS07960, MCP_RS07965, MCP_RS07990, MCP_RS07995, MCP_RS14030, MCP_RS14040, MCP_RS14045, MCP_RS14070, MCP_RS14075, MCP_RS13620, MCP_RS11005, frhA, frhD, frhG, frhB, MCP_RS12420, MetaCyc_GI7G_2222_MONOMER, MetaCyc_GI7G_2461_MONOMER, MetaCyc_GI7G_2463_MONOMER, MetaCyc_GI7G_2464_MONOMER, MetaCyc_GI7G_2505_MONOMER, MetaCyc_GI7G_2506_MONOMER, MetaCyc_GI7G_2507_MONOMER, mcrB, mcrD, mcrC, mcrG, mcrA, atwA, mtrE, mtrD, mtrC, mtrB, mtrA, mtrG, mtrH, MCP_RS03455, MetaCyc_GI7G_553_MONOMER, MetaCyc_GI7G_554_MONOMER, MetaCyc_GI7G_555_MONOMER, MetaCyc_GI7G_556_MONOMER, MetaCyc_GI7G_557_MONOMER, MetaCyc_GI7G_558_MONOMER, MetaCyc_GI7G_559_MONOMER, MetaCyc_GI7G_560_MONOMER, MetaCyc_GI7G_695_MONOMER, MCP_RS07975, hdrB, hdrC, MCP_RS10060, MCP_RS10065, MCP_RS10070, MCP_RS14055, MCP_RS13010, MetaCyc_GI7G_2620_MONOMER, comE, MetaCyc_GI7G_2034_MONOMER, MetaCyc_GI7G_2825_MONOMER, cofH, cofG, MetaCyc_GI7G_2509_MONOMER, MetaCyc_GI7G_2510_MONOMER, MetaCyc_GI7G_2511_MONOMER, cofD, MetaCyc_GI7G_1956_MONOMER, cofC, MetaCyc_GI7G_2513_MONOMER, MCP_RS06560, MCP_RS12520, MetaCyc_GI7G_1373_MONOMER, MetaCyc_GI7G_1292_MONOMER